Organism: Acer truncatum
Source: MapMan bin assignment (PLAZA 5.0)

Regulatory factor (2):
Atru.chr9.2318, Atru.chr9.557

Regulatory factor (4):
Atru.chr5.609, Atru.chr3.1294, Atru.chr5.776, Atru.chr1.3339

MapMan bin: Photosynthesis > photophosphorylation > photosystem II > photosynthetic acclimation > thylakoid grana stacking
Identifier: 1.1.1.5.4
Parent bin: Photosynthesis > photophosphorylation > photosystem II > photosynthetic acclimation
Child terms with annotated genes: Photosynthesis > photophosphorylation > photosystem II > photosynthetic acclimation > thylakoid grana stacking > regulatory factor (RIQ) (2); Photosynthesis > photophosphorylation > photosystem II > photosynthetic acclimation > thylakoid grana stacking > regulatory factor (CURT) (4)
